Galactose metabolism in Aestuariirhabdus litorea

Class: Carbohydrate metabolism. Proteins placed by automatic annotation (unreviewed entries).

Member: UDP-glucose 4-epimerase (EC 5.1.3.2). Genes: galE (D0544_01900, A0A3P3VNH8)
  UDP-alpha-D-glucose = UDP-alpha-D-galactose [RHEA:22168]
